Gluconeogenesis in Hymenobacter rubripertinctus

Class: Carbohydrate biosynthesis. Proteins placed by automatic annotation (unreviewed entries).

Member: pyruvate, water dikinase (EC 2.7.9.2). Genes: D0T11_20450 (A0A418QK10)
  pyruvate + ATP + H2O = phosphoenolpyruvate + AMP + phosphate + 2 H(+) [RHEA:11364]
Member: triose-phosphate isomerase (EC 5.3.1.1). Genes: tpiA (D0T11_10275, A0A418QYH7)
  D-glyceraldehyde 3-phosphate = dihydroxyacetone phosphate [RHEA:18585]
Member: phosphoenolpyruvate carboxykinase (ATP) (EC 4.1.1.49). Genes: pckA (D0T11_13905, A0A418QTL4)
  oxaloacetate + ATP = phosphoenolpyruvate + ADP + CO2 [RHEA:18617]
